Organism: Arboricoccus pini. Proteins placed by automatic annotation (unreviewed entries).

Member: L-rhamnose mutarotase (EC 5.1.3.32). Genes: rhaM (SAMN07250955_107133, A0A212RD22)
  alpha-L-rhamnose = beta-L-rhamnose [RHEA:25584]

Pathway: L-rhamnose metabolism (carbohydrate metabolism) in Arboricoccus pini.
